Protein lipoylation via endogenous pathway in Rubinisphaera italica

Class: Protein modification. Proteins placed by automatic annotation (unreviewed entries).

Sub-pathway: protein N(6)-(lipoyl)lysine from octanoyl-[acyl-carrier-protein]
Step 2 of 2: lipoyl synthase (EC 2.8.1.8). Genes: lipA (Pan54_06550, A0A5C5XAV8)
  [[Fe-S] cluster scaffold protein carrying a second [4Fe-4S](2+) cluster] + N(6)-octanoyl-L-lysyl-[protein] + 2 oxidized [2Fe-2S]-[ferredoxin] + 2 S-adenosyl-L-methionine + 4 H(+) = [[Fe-S] cluster scaffold protein] + N(6)-[(R)-dihydrolipoyl]-L-lysyl-[protein] + 4 Fe(3+) + 2 hydrogen sulfide + 2 5'-deoxyadenosine + 2 L-methionine + 2 reduced [2Fe-2S]-[ferredoxin] [RHEA:16585]
